A KEGG organism pathway
Organism: Thermosipho sp. 1070 (Prokaryotes > Bacteria > Thermotogota > Thermosipho)
Projected from a reference pathway through KEGG orthologs, so not all of it need apply to this organism.

## Reaction sequence 1
1) D-Fructose 6-phosphate => D-Glucosamine 6-phosphate. L-Glutamine + D-Fructose 6-phosphate <=> L-Glutamate + D-Glucosamine 6-phosphate (R00768, EC 2.6.1.16). Catalysed by glutamine---fructose-6-phosphate transaminase (isomerizing): Y592_04900, Y592_03125.
2) D-Glucosamine 6-phosphate <=> alpha-D-Glucosamine 1-phosphate. alpha-D-Glucosamine 1-phosphate <=> D-Glucosamine 6-phosphate (R02060, EC 5.4.2.10). Catalysed by phosphoglucosamine mutase: glmM (Y592_08020).
3) alpha-D-Glucosamine 1-phosphate => N-Acetyl-alpha-D-glucosamine 1-phosphate. Acetyl-CoA + alpha-D-Glucosamine 1-phosphate <=> CoA + N-Acetyl-alpha-D-glucosamine 1-phosphate (R05332, EC 2.3.1.157). Catalysed by bifunctional UDP-N-acetylglucosamine pyrophosphorylase / glucosamine-1-phosphate N-acetyltransferase: glmU (Y592_01960).
4) N-Acetyl-alpha-D-glucosamine 1-phosphate => UDP-N-acetyl-alpha-D-glucosamine. UTP + N-Acetyl-alpha-D-glucosamine 1-phosphate <=> Diphosphate + UDP-N-acetyl-alpha-D-glucosamine (R00416, EC 2.7.7.23). Catalysed by bifunctional UDP-N-acetylglucosamine pyrophosphorylase / glucosamine-1-phosphate N-acetyltransferase: glmU.
5) UDP-N-acetyl-alpha-D-glucosamine => UDP-N-acetyl-3-(1-carboxyvinyl)-D-glucosamine. Phosphoenolpyruvate + UDP-N-acetyl-alpha-D-glucosamine <=> UDP-N-acetyl-3-(1-carboxyvinyl)-D-glucosamine + Orthophosphate (R00660, EC 2.5.1.7). Catalysed by UDP-N-acetylglucosamine 1-carboxyvinyltransferase: Y592_07275.
6) UDP-N-acetyl-3-(1-carboxyvinyl)-D-glucosamine => UDP-N-acetylmuramate. UDP-N-acetylmuramate + NAD+ <=> UDP-N-acetyl-3-(1-carboxyvinyl)-D-glucosamine + NADH + H+ (R03191, EC 1.3.1.98). Catalysed by UDP-N-acetylmuramate dehydrogenase: Y592_08255. Alternatively: UDP-N-acetylmuramate + NADP+ <=> UDP-N-acetyl-3-(1-carboxyvinyl)-D-glucosamine + NADPH + H+ (R03192, EC 1.3.1.98). Catalysed by UDP-N-acetylmuramate dehydrogenase: Y592_08255.

## Reaction sequence 2
1) D-Fructose 6-phosphate <=> D-Mannose 6-phosphate. D-Mannose 6-phosphate <=> D-Fructose 6-phosphate (R00772, EC 5.3.1.8). Catalysed by mannose-6-phosphate isomerase: Y592_08285.
2) D-Mannose 6-phosphate <=> D-Mannose 1-phosphate (R01818, EC 5.4.2.8). Catalysed by phosphomannomutase: Y592_06415.
3) D-Mannose 1-phosphate <=> GDP-mannose. GTP + D-Mannose 1-phosphate <=> Diphosphate + GDP-mannose (R00885, EC 2.7.7.13). Catalysed by mannose-1-phosphate guanylyltransferase: Y592_03920.
4) GDP-mannose => GDP-4-dehydro-6-deoxy-D-mannose. GDP-mannose <=> GDP-4-dehydro-6-deoxy-D-mannose + H2O (R00888, EC 4.2.1.47). Catalysed by GDPmannose 4,6-dehydratase: Y592_04210.
5) GDP-4-dehydro-6-deoxy-D-mannose => GDP-4-amino-4,6-dideoxy-alpha-D-mannose. GDP-4-amino-4,6-dideoxy-alpha-D-mannose + 2-Oxoglutarate <=> GDP-4-dehydro-6-deoxy-D-mannose + L-Glutamate (R10460, EC 2.6.1.102). Catalysed by perosamine synthetase: Y592_00965.

## Reaction sequence 3 (genes listed for only part of it)
1) alpha-D-Glucose => alpha-D-Glucose 6-phosphate. ATP + alpha-D-Glucose <=> ADP + alpha-D-Glucose 6-phosphate (R01786, EC 2.7.1.2). Catalysed by glucokinase: Y592_06605.
2) alpha-D-Glucose 6-phosphate <=> D-Glucose 1-phosphate. D-Glucose 1-phosphate <=> alpha-D-Glucose 6-phosphate (R00959, EC 5.4.2.2). Catalysed by phosphoglucomutase: Y592_04710.
3) D-Glucose 1-phosphate <=> UDP-glucose. Reaction R00289. No gene is listed for this step.

## Further reactions
UDP-glucose => UDP-glucuronate. UDP-glucose + H2O + 2 NAD+ <=> UDP-glucuronate + 2 NADH + 2 H+ (R00286, EC 1.1.1.22). Catalysed by UDPglucose 6-dehydrogenase: Y592_04220.
alpha-D-Galactose 1-phosphate <=> UDP-alpha-D-galactose. UDP-glucose + alpha-D-Galactose 1-phosphate <=> D-Glucose 1-phosphate + UDP-alpha-D-galactose (R00955, EC 2.7.7.12). Catalysed by UDPglucose--hexose-1-phosphate uridylyltransferase: Y592_01570.
UDP-glucose <=> UDP-alpha-D-galactose (R00291, EC 5.1.3.2). Catalysed by UDP-glucose 4-epimerase: Y592_01935, Y592_02910.
UDP-N-acetyl-alpha-D-glucosamine <=> UDP-N-acetyl-D-mannosamine (R00420, EC 5.1.3.14). Catalysed by UDP-N-acetylglucosamine 2-epimerase (non-hydrolysing): Y592_05040.
N-Acetyl-D-glucosamine 6-phosphate => D-Glucosamine 6-phosphate. N-Acetyl-D-glucosamine 6-phosphate + H2O <=> D-Glucosamine 6-phosphate + Acetate (R02059, EC 3.5.1.25). Catalysed by N-acetylglucosamine-6-phosphate deacetylase: Y592_04895.
Chitobiose => N-Acetyl-D-glucosamine. Chitobiose + H2O <=> 2 N-Acetyl-D-glucosamine (R00022, EC 3.2.1.52). Catalysed by beta-N-acetylhexosaminidase: Y592_04920; hexosaminidase: Y592_07050.
alpha-D-Glucose 6-phosphate <=> beta-D-Fructose 6-phosphate (R02740, EC 5.3.1.9). Catalysed by glucose-6-phosphate isomerase: Y592_00775.
alpha-D-Glucose 6-phosphate <=> D-Fructose 6-phosphate (R13199, EC 5.3.1.9). Catalysed by glucose-6-phosphate isomerase: Y592_00775.
D-Glucose 1-phosphate <=> ADP-glucose. ATP + D-Glucose 1-phosphate <=> Diphosphate + ADP-glucose (R00948, EC 2.7.7.27). Catalysed by glucose-1-phosphate adenylyltransferase: Y592_02335, Y592_02340.
GDP-L-fucose <=> GDP-4-dehydro-6-deoxy-D-mannose. GDP-L-fucose + NADP+ <=> GDP-4-dehydro-6-deoxy-D-mannose + NADPH + H+ (R05692, EC 1.1.1.271). Catalysed by GDP-L-fucose synthase: Y592_04205.
D-Fructose => D-Fructose 6-phosphate. ATP + D-Fructose <=> ADP + D-Fructose 6-phosphate (R00760, EC 2.7.1.4). Catalysed by fructokinase: Y592_06210.

## Other genes on the map
Y592_07560: UDP-N-acetyl-D-glucosamine dehydrogenase [K13015; EC 1.1.1.136]
Y592_06070: oxidoreductase [K13020; EC 1.1.1.335]
Y592_05005: UDP-N-acetylglucosamine 2-epimerase [K13019; EC 5.1.3.23]
Y592_04255: UDP-glucose 4-epimerase [K15894; EC 4.2.1.115]
Y592_04200: pyridoxamine 5-phosphate oxidase [K12452, K21131; EC 1.17.1.1, 4.2.1.168]

The pathway described above: Amino sugar and nucleotide sugar metabolism - Thermosipho sp. 1070
KEGG pathway ther00520
Class: Metabolism > Glycan biosynthesis and metabolism

## Modules complete in this genome
UDP-GlcNAc biosynthesis, prokaryotes, Fru-6P => UDP-GlcNAc (M00909)
UDP-MurNAc biosynthesis, Fru-6P => UDP-MurNAc (M00995)
GDP-D-Rha4N biosynthesis, Fru-6P => GDP-D-Rha4N (M01006)
GDP-Man biosynthesis, Fru-6P => GDP-Man (M01000)
